A KEGG organism pathway
Organism: Maritalea myrionectae (Prokaryotes > Bacteria > Alphaproteobacteria > Maritalea)
Genes are placed on KEGG's reference pathway by orthology. The organism may not use every step.

Reactions
  Homogentisate => 4-Maleylacetoacetate. Homogentisate + Oxygen <=> 4-Maleylacetoacetate (R02519, EC 1.13.11.5). Catalysed by homogentisate 1,2-dioxygenase: MXMO3_00664.
  4-Maleylacetoacetate <=> 4-Fumarylacetoacetate (R03181, EC 5.2.1.2). Catalysed by maleylacetoacetate isomerase: MXMO3_00666.
  4-Fumarylacetoacetate => Fumarate + Acetoacetate. Acetoacetate + Fumarate <=> 4-Fumarylacetoacetate + H2O (R01364, EC 3.7.1.2). Catalysed by fumarylacetoacetate (FAA) hydrolase: MXMO3_00665, MXMO3_02523.
  Acrylamide => Acrylic acid. Acrylic acid + Ammonia <=> Acrylamide + H2O (R05551, EC 3.5.1.4). Catalysed by amidase: MXMO3_00778.
  2-Phenylacetamide => Phenylacetic acid. 2-Phenylacetamide + H2O <=> Phenylacetic acid + Ammonia (R02540, EC 3.5.1.4). Catalysed by amidase: MXMO3_00778.
  Phenylacetonitrile => Phenylacetic acid. Phenylacetonitrile + 2 H2O <=> Phenylacetic acid + Ammonia (R07855, EC 3.5.5.1). Catalysed by nitrilase: MXMO3_03232, MXMO3_02584, MXMO3_02972.

Name of this pathway: Styrene degradation - Maritalea myrionectae
KEGG pathway mmyr00643
Class: Metabolism > Xenobiotics biodegradation and metabolism
